Organism: Cognatishimia activa. Proteins placed by automatic annotation (unreviewed entries).

Sub-pathway: 5-aminolevulinate from glycine
Step 1 of 1: 5-aminolevulinate synthase (EC 2.3.1.37). Genes: hemA (TA5114_01034, A0A0P1INS9)
  succinyl-CoA + glycine + H(+) = 5-aminolevulinate + CO2 + CoA [RHEA:12921]

Sub-pathway: coproporphyrinogen-III from 5-aminolevulinate
Step 1 of 4: porphobilinogen synthase (EC 4.2.1.24). Genes: hemB (TA5114_01126, A0A0N7MBG3)
  2 5-aminolevulinate = porphobilinogen + 2 H2O + H(+) [RHEA:24064]
Step 2 of 4: hydroxymethylbilane synthase (EC 2.5.1.61). Genes: hemC (TA5114_01848, A0A0P1IRF6)
  4 porphobilinogen + H2O = hydroxymethylbilane + 4 NH4(+) [RHEA:13185]
Step 4 of 4: uroporphyrinogen decarboxylase (EC 4.1.1.37). Genes: hemE (TA5114_01849, A0A0P1IR94)
  uroporphyrinogen III + 4 H(+) = coproporphyrinogen III + 4 CO2 [RHEA:19865]

Sub-pathway: protoporphyrinogen-IX from coproporphyrinogen-III (AdoMet route)
Step 1 of 1: coproporphyrinogen dehydrogenase (EC 1.3.98.3). Genes: hemN_2 (TA5114_01829, A0A0P1IR50)
  coproporphyrinogen III + 2 S-adenosyl-L-methionine = protoporphyrinogen IX + 2 5'-deoxyadenosine + 2 L-methionine + 2 CO2 [RHEA:15425]

Sub-pathway: protoporphyrin-IX from protoporphyrinogen-IX
Step 1 of 1. Genes: TA5114_00359 (A0A0P1IS62)
  protoporphyrinogen IX + 3 A = protoporphyrin IX + 3 AH2 [RHEA:62000]

Pathway: protoporphyrin-IX biosynthesis (porphyrin-containing compound metabolism) in Cognatishimia activa.
